Organism: Cellulomonas fimi. Proteins placed by automatic annotation (unreviewed entries).

Other members. Genes: lspA (HIR71_10275, A0A7Y0QHX2)

Pathway: lipoprotein biosynthesis (signal peptide cleavage) (protein modification) in Cellulomonas fimi.
